# MDP0000939744 targets (part 3 of 6)

Organism: Malus domestica
Source: PlantRegMap
Method: promoter scan with the factor's binding motif, no further support

Genes with the motif in their promoter, continued:
MDP0000222602, MDP0000710378, MDP0000719216, MDP0000699412, MDP0000224391, MDP0000219569, MDP0000297331, MDP0000382588, MDP0000263460, MDP0000201472, MDP0000525995, MDP0000317457, MDP0000337368, MDP0000280253, MDP0000355421, MDP0000799636, MDP0000706155, MDP0000211724, MDP0000291588, MDP0000233889, MDP0000170922, MDP0000191727, MDP0000159972, MDP0000598249, MDP0000193145,
MDP0000354036, MDP0000278288, MDP0000741412, MDP0000554360, MDP0000202598, MDP0000408310, MDP0000280298, MDP0000164086, MDP0000238941, MDP0000712524, MDP0000358501, MDP0000335847, MDP0000163230, MDP0000289978, MDP0000171048, MDP0000318452, MDP0000190460, MDP0000628303, MDP0000512525, MDP0000354232, MDP0000306712, MDP0000529903, MDP0000223686, MDP0000153313, MDP0000410714,
MDP0000516398, MDP0000271925, MDP0000295156, MDP0000316586, MDP0000177959, MDP0000252552, MDP0000096923, MDP0000138344, MDP0000139956, MDP0000271557, MDP0000237862, MDP0000352234, MDP0000299245, MDP0000807341, MDP0000139805, MDP0000454482, MDP0000179620, MDP0000358311, MDP0000183588, MDP0000264124, MDP0000296543, MDP0000417211, MDP0000216224, MDP0000212459, MDP0000183290,
MDP0000321483, MDP0000288622, MDP0000243290, MDP0000844671, MDP0000210267, MDP0000552625, MDP0000159587, MDP0000354520, MDP0000224494, MDP0000229508, MDP0000247747, MDP0000192721, MDP0000703913, MDP0000198343, MDP0000391657, MDP0000934901, MDP0000205983, MDP0000234024, MDP0000657053, MDP0000211229, MDP0000215637, MDP0000148548, MDP0000217964, MDP0000554145, MDP0000931048,
MDP0000192671, MDP0000573922, MDP0000196541, MDP0000319920, MDP0000175403, MDP0000343581, MDP0000283091, MDP0000161624, MDP0000208437, MDP0000229018, MDP0000300013, MDP0000229290, MDP0000130952, MDP0000301884, MDP0000279785, MDP0000370448, MDP0000208285, MDP0000922427, MDP0000295220, MDP0000285993, MDP0000289858, MDP0000361139, MDP0000242413, MDP0000265030, MDP0000242794,
MDP0000411919, MDP0000147237, MDP0000352877, MDP0000318787, MDP0000149372, MDP0000128281, MDP0000749824, MDP0000235604, MDP0000295767, MDP0000195257, MDP0000263011, MDP0000493714, MDP0000392357, MDP0000727570, MDP0000172849, MDP0000255408, MDP0000319627, MDP0000212359, MDP0000204690, MDP0000359506, MDP0000253721, MDP0000370002, MDP0000168387, MDP0000304231, MDP0000230247,
MDP0000380643, MDP0000204446, MDP0000159463, MDP0000575879, MDP0000210572, MDP0000140589, MDP0000251759, MDP0000202751, MDP0000887474, MDP0000168857, MDP0000320090, MDP0000390327, MDP0000155307, MDP0000693306, MDP0000359386, MDP0000336563, MDP0000368935, MDP0000172584, MDP0000599993, MDP0000257866, MDP0000309026, MDP0000260561, MDP0000156361, MDP0000934762, MDP0000884186,
MDP0000196677, MDP0000194050, MDP0000629440, MDP0000196402, MDP0000204150, MDP0000827008, MDP0000272685, MDP0000152621, MDP0000225502, MDP0000776572, MDP0000905145, MDP0000290457, MDP0000279617, MDP0000148102, MDP0000204212, MDP0000321157, MDP0000291093, MDP0000284421, MDP0000547757, MDP0000582214, MDP0000178334, MDP0000389745, MDP0000869140, MDP0000725234, MDP0000153773,
MDP0000604721, MDP0000543718, MDP0000064909, MDP0000199681, MDP0000233649, MDP0000237733, MDP0000250002, MDP0000869939, MDP0000166414, MDP0000217952, MDP0000309644, MDP0000569304, MDP0000132263, MDP0000498429, MDP0000533379, MDP0000803267, MDP0000229543, MDP0000638612, MDP0000303417, MDP0000143368, MDP0000429775, MDP0000130701, MDP0000302749, MDP0000379429, MDP0000158373,
MDP0000349997, MDP0000718454, MDP0000213245, MDP0000487738, MDP0000201240, MDP0000219359, MDP0000282398, MDP0000144776, MDP0000354586, MDP0000186019, MDP0000237821, MDP0000175244, MDP0000869751, MDP0000620480, MDP0000131167, MDP0000816265, MDP0000214843, MDP0000932407, MDP0000314135, MDP0000307459, MDP0000302321, MDP0000471558, MDP0000244530, MDP0000627140, MDP0000146464,
MDP0000619384, MDP0000217486, MDP0000189179, MDP0000197469, MDP0000189900, MDP0000255570, MDP0000271491, MDP0000629109, MDP0000238965, MDP0000617311, MDP0000122733, MDP0000157034, MDP0000266795, MDP0000836404, MDP0000182910, MDP0000152179, MDP0000186559, MDP0000321732, MDP0000774498, MDP0000243622, MDP0000518885, MDP0000273024, MDP0000119269, MDP0000773891, MDP0000318116,
MDP0000125891, MDP0000930530, MDP0000340776, MDP0000540442, MDP0000348311, MDP0000182487, MDP0000135711, MDP0000261082, MDP0000186385, MDP0000151762, MDP0000322989, MDP0000276566, MDP0000561267, MDP0000170867, MDP0000274298, MDP0000293827, MDP0000121576, MDP0000249521, MDP0000622177, MDP0000123808, MDP0000139664, MDP0000296792, MDP0000519168, MDP0000154950, MDP0000176996,
MDP0000490846, MDP0000506442, MDP0000896511, MDP0000269740, MDP0000674719, MDP0000202650, MDP0000146933, MDP0000610999, MDP0000608533, MDP0000358078, MDP0000292375, MDP0000291070, MDP0000478638, MDP0000149657, MDP0000770872, MDP0000239614, MDP0000310333, MDP0000133888, MDP0000150310, MDP0000272880, MDP0000315865, MDP0000333317, MDP0000340653, MDP0000251357, MDP0000573935,
MDP0000608645, MDP0000774802, MDP0000369997, MDP0000119500, MDP0000589430, MDP0000240415, MDP0000495694, MDP0000122691, MDP0000236962, MDP0000715815, MDP0000160077, MDP0000179516, MDP0000177297, MDP0000319179, MDP0000315895, MDP0000223092, MDP0000581957, MDP0000252652, MDP0000241227, MDP0000586136, MDP0000201071, MDP0000160795, MDP0000157870, MDP0000175186, MDP0000283945,
MDP0000120467, MDP0000197814, MDP0000170907, MDP0000942148, MDP0000349378, MDP0000234186, MDP0000640859, MDP0000304573, MDP0000557979, MDP0000148774, MDP0000282814, MDP0000087056, MDP0000306879, MDP0000799893, MDP0000049091, MDP0000269690, MDP0000148261, MDP0000282743, MDP0000216267, MDP0000199598, MDP0000881442, MDP0000356392, MDP0000359742, MDP0000287183, MDP0000302260,
MDP0000203111, MDP0000671495, MDP0000285653, MDP0000203822, MDP0000795821, MDP0000858898, MDP0000021909, MDP0000137713, MDP0000271322, MDP0000202550, MDP0000267874, MDP0000231819, MDP0000487037, MDP0000296003, MDP0000130442, MDP0000889414, MDP0000140141, MDP0000150033, MDP0000278447, MDP0000355609, MDP0000181826, MDP0000165534, MDP0000306200, MDP0000294097, MDP0000217851,
MDP0000679678, MDP0000304724, MDP0000733468, MDP0000557136, MDP0000186395, MDP0000161542, MDP0000289969, MDP0000198856, MDP0000305073, MDP0000313476, MDP0000246967, MDP0000273940, MDP0000140249, MDP0000251173, MDP0000214875, MDP0000146850, MDP0000861901, MDP0000159270, MDP0000172987, MDP0000783692, MDP0000179353, MDP0000123338, MDP0000896804, MDP0000940026, MDP0000896551,
MDP0000173626, MDP0000174361, MDP0000319016, MDP0000276327, MDP0000403195, MDP0000928674, MDP0000245215, MDP0000486790, MDP0000221977, MDP0000562093, MDP0000358971, MDP0000138356, MDP0000140424, MDP0000287900, MDP0000162886, MDP0000179185, MDP0000250515, MDP0000289093, MDP0000301606, MDP0000570588, MDP0000396965, MDP0000355769, MDP0000303142, MDP0000163836, MDP0000258977,
MDP0000280794, MDP0000138291, MDP0000134935, MDP0000133746, MDP0000306213, MDP0000657861, MDP0000278065, MDP0000873258, MDP0000130702, MDP0000258035, MDP0000180917, MDP0000312336, MDP0000932845, MDP0000897255, MDP0000215079, MDP0000527590, MDP0000295825, MDP0000775472, MDP0000200366, MDP0000155278, MDP0000327633, MDP0000292237, MDP0000201862, MDP0000145104, MDP0000193261,
MDP0000189514, MDP0000238259, MDP0000195978, MDP0000696910, MDP0000156723, MDP0000484960, MDP0000193906, MDP0000581063, MDP0000290079, MDP0000306032, MDP0000474363, MDP0000778955, MDP0000228914, MDP0000280463, MDP0000127093, MDP0000672471, MDP0000572633, MDP0000166240, MDP0000542871, MDP0000700245, MDP0000237637, MDP0000313504, MDP0000239775, MDP0000122026, MDP0000312638,
MDP0000666176, MDP0000657537, MDP0000906648, MDP0000163490, MDP0000774202, MDP0000146874, MDP0000454405, MDP0000661416, MDP0000887896, MDP0000259296, MDP0000754989, MDP0000256768, MDP0000451569, MDP0000186762, MDP0000123626, MDP0000142237, MDP0000213911, MDP0000797124, MDP0000358346, MDP0000725098, MDP0000606869, MDP0000197943, MDP0000226816, MDP0000139037, MDP0000769493,
MDP0000131302, MDP0000233166, MDP0000223649, MDP0000126680, MDP0000240378, MDP0000763453, MDP0000309593, MDP0000189522, MDP0000303745, MDP0000287830, MDP0000275564, MDP0000203888, MDP0000136709, MDP0000239559, MDP0000136274, MDP0000359363, MDP0000198983, MDP0000491107, MDP0000185881, MDP0000203298, MDP0000400262, MDP0000289257, MDP0000874166, MDP0000503672, MDP0000592295,
MDP0000180203, MDP0000513048, MDP0000341009, MDP0000151824, MDP0000343575, MDP0000279809, MDP0000273157, MDP0000135196, MDP0000288210, MDP0000345094, MDP0000234120, MDP0000902050, MDP0000710467, MDP0000283548, MDP0000158551, MDP0000894066, MDP0000151171, MDP0000136226, MDP0000203344, MDP0000950445, MDP0000246720, MDP0000497724, MDP0000337790, MDP0000423436, MDP0000182552,
MDP0000335223, MDP0000234561, MDP0000277982, MDP0000306680, MDP0000136426, MDP0000231452, MDP0000610753, MDP0000192207, MDP0000643607, MDP0000180224, MDP0000152342, MDP0000399495, MDP0000300853, MDP0000244067, MDP0000292367, MDP0000503736, MDP0000223672, MDP0000263068, MDP0000249104, MDP0000295380, MDP0000247316, MDP0000317074, MDP0000847389, MDP0000353849, MDP0000189961,
MDP0000357449, MDP0000248210, MDP0000141531, MDP0000665945, MDP0000188788, MDP0000250583, MDP0000202281, MDP0000284574, MDP0000175599, MDP0000134261, MDP0000357802, MDP0000276541, MDP0000211395, MDP0000309477, MDP0000282341, MDP0000212372, MDP0000186226, MDP0000256282, MDP0000273645, MDP0000123097, MDP0000119943, MDP0000141199, MDP0000907499, MDP0000352923, MDP0000169102,
MDP0000672731, MDP0000292152, MDP0000155294, MDP0000443176, MDP0000333070, MDP0000454269, MDP0000142758, MDP0000168903, MDP0000243912, MDP0000145084, MDP0000862090, MDP0000794656, MDP0000537155, MDP0000130002, MDP0000189013, MDP0000946278, MDP0000139977, MDP0000510373, MDP0000149663, MDP0000661533, MDP0000186821, MDP0000189850, MDP0000435717, MDP0000752579, MDP0000147137,
MDP0000234756, MDP0000934048, MDP0000158715, MDP0000885236, MDP0000603638, MDP0000322650, MDP0000261749, MDP0000299886, MDP0000331377, MDP0000295888, MDP0000279626, MDP0000274774, MDP0000898493, MDP0000179725, MDP0000158340, MDP0000315011, MDP0000135563, MDP0000314237, MDP0000178719, MDP0000237272, MDP0000252802, MDP0000158888, MDP0000203756, MDP0000233681, MDP0000257008,
MDP0000270428, MDP0000873861, MDP0000205216, MDP0000135981, MDP0000271232, MDP0000179333, MDP0000152938, MDP0000573485, MDP0000853065, MDP0000268567, MDP0000296519, MDP0000700037, MDP0000171744, MDP0000303447, MDP0000265359, MDP0000176641, MDP0000357953, MDP0000843691, MDP0000284744, MDP0000799816, MDP0000849784, MDP0000424873, MDP0000176892, MDP0000401532, MDP0000188767,
MDP0000368544, MDP0000201049, MDP0000254017, MDP0000178874, MDP0000308711, MDP0000191385, MDP0000135047, MDP0000266399, MDP0000139458, MDP0000323652, MDP0000447651, MDP0000174930, MDP0000337931, MDP0000198072, MDP0000292704, MDP0000273852, MDP0000165991, MDP0000894041, MDP0000302445, MDP0000200675, MDP0000301127, MDP0000337136, MDP0000524262, MDP0000213004, MDP0000121023,
MDP0000264961, MDP0000361965, MDP0000570849, MDP0000809452, MDP0000164672, MDP0000231032, MDP0000304147, MDP0000256079, MDP0000126106, MDP0000313472, MDP0000299568, MDP0000311681, MDP0000239728, MDP0000268065, MDP0000918644, MDP0000309061, MDP0000333744, MDP0000602493, MDP0000139844, MDP0000655180, MDP0000138865, MDP0000283466, MDP0000185631, MDP0000289413, MDP0000599805,
MDP0000714257, MDP0000292266, MDP0000771007, MDP0000308617, MDP0000231156, MDP0000427366, MDP0000904532, MDP0000685311, MDP0000598703, MDP0000260135, MDP0000629143, MDP0000340812, MDP0000243529, MDP0000302836, MDP0000839291, MDP0000874800, MDP0000665406, MDP0000166617, MDP0000179121, MDP0000309681, MDP0000213704, MDP0000147216, MDP0000216668, MDP0000879656, MDP0000669437,
MDP0000318654, MDP0000883011, MDP0000211915, MDP0000231172, MDP0000132235, MDP0000752263, MDP0000164794, MDP0000144285, MDP0000263330, MDP0000137792, MDP0000147494, MDP0000160029, MDP0000274485, MDP0000765922, MDP0000620877, MDP0000718631, MDP0000711591, MDP0000329846, MDP0000327545, MDP0000207309, MDP0000595081, MDP0000292500, MDP0000318717, MDP0000299188, MDP0000738871,
MDP0000862557, MDP0000574113, MDP0000119414, MDP0000578891, MDP0000409354, MDP0000195102, MDP0000294559, MDP0000849815, MDP0000120543, MDP0000327253, MDP0000225024, MDP0000209689, MDP0000658711, MDP0000305756, MDP0000312660, MDP0000274205, MDP0000185226, MDP0000160348, MDP0000121203, MDP0000308434, MDP0000847111, MDP0000259697, MDP0000142857, MDP0000077392, MDP0000269139,
MDP0000148212, MDP0000350327, MDP0000172579, MDP0000191939, MDP0000494922, MDP0000164822, MDP0000285612, MDP0000778166, MDP0000189807, MDP0000160107, MDP0000172965, MDP0000295264, MDP0000289429, MDP0000451172, MDP0000183238, MDP0000308924, MDP0000303021, MDP0000891753, MDP0000256445, MDP0000234123, MDP0000223579, MDP0000707468, MDP0000828027, MDP0000174656, MDP0000534210,
MDP0000280634, MDP0000317400, MDP0000355385, MDP0000283090, MDP0000195764, MDP0000189695, MDP0000320263, MDP0000157433, MDP0000250821, MDP0000733379, MDP0000348545, MDP0000241422, MDP0000160276, MDP0000220519, MDP0000194893, MDP0000564897, MDP0000289008, MDP0000326906, MDP0000877764, MDP0000037858, MDP0000358515, MDP0000608768, MDP0000214773, MDP0000142810, MDP0000149301,
MDP0000235396, MDP0000183828, MDP0000481757, MDP0000880401, MDP0000171723, MDP0000782875, MDP0000900582, MDP0000180178, MDP0000252446, MDP0000264843, MDP0000186964, MDP0000203274, MDP0000157223, MDP0000172188, MDP0000200588, MDP0000662938, MDP0000271126, MDP0000280877, MDP0000170436, MDP0000139868, MDP0000120221, MDP0000335307, MDP0000204575, MDP0000123186, MDP0000256917,
MDP0000136240, MDP0000300217, MDP0000171688, MDP0000604117, MDP0000164181, MDP0000311815, MDP0000187308, MDP0000847807, MDP0000601800, MDP0000294180, MDP0000235045, MDP0000292221, MDP0000333298, MDP0000299680, MDP0000316607, MDP0000141474, MDP0000149303, MDP0000857666, MDP0000129460, MDP0000785544, MDP0000273905, MDP0000128631, MDP0000202038, MDP0000360447, MDP0000593502,
MDP0000946923, MDP0000268317, MDP0000311132, MDP0000690931, MDP0000222238, MDP0000282443, MDP0000607749, MDP0000156222, MDP0000740927, MDP0000171905, MDP0000387393, MDP0000730881, MDP0000311033, MDP0000174168, MDP0000149102, MDP0000870778, MDP0000190213, MDP0000321042, MDP0000271300, MDP0000762736, MDP0000144757, MDP0000252347, MDP0000276404, MDP0000636177, MDP0000635564,
MDP0000719591, MDP0000430258, MDP0000131298, MDP0000164909, MDP0000805832, MDP0000141163, MDP0000358372, MDP0000305245, MDP0000156012, MDP0000666752, MDP0000275252, MDP0000163192, MDP0000256204, MDP0000126771, MDP0000268063, MDP0000473323, MDP0000258829, MDP0000435665, MDP0000223887, MDP0000911962, MDP0000303338, MDP0000142082, MDP0000609381, MDP0000766517, MDP0000662534,
MDP0000177294, MDP0000191457, MDP0000188101, MDP0000212839, MDP0000259172, MDP0000183327, MDP0000747303, MDP0000279824, MDP0000233793, MDP0000298189, MDP0000281545, MDP0000010610, MDP0000565846, MDP0000351987, MDP0000257937, MDP0000186098, MDP0000717558, MDP0000248985, MDP0000199409, MDP0000252353, MDP0000687362, MDP0000494175, MDP0000184887, MDP0000264898, MDP0000249250,
MDP0000735335, MDP0000132523, MDP0000707440, MDP0000265760, MDP0000142348, MDP0000276272, MDP0000199524, MDP0000899100, MDP0000247039, MDP0000243243, MDP0000683814, MDP0000883782, MDP0000931057, MDP0000266531, MDP0000655868, MDP0000729750, MDP0000130511, MDP0000354678, MDP0000128933, MDP0000227011, MDP0000140963, MDP0000276503, MDP0000255162, MDP0000358857, MDP0000357231,
MDP0000339332, MDP0000241583, MDP0000898074, MDP0000121171, MDP0000942416, MDP0000739955, MDP0000242152, MDP0000157111, MDP0000248643, MDP0000187113, MDP0000132885, MDP0000202669, MDP0000185840, MDP0000193056, MDP0000151066, MDP0000758317, MDP0000142490, MDP0000313132, MDP0000837794, MDP0000470688, MDP0000366291, MDP0000286555, MDP0000293971, MDP0000301056, MDP0000247505,
MDP0000587160, MDP0000214366, MDP0000165845, MDP0000332757, MDP0000935660, MDP0000919589, MDP0000168801, MDP0000279644, MDP0000363287, MDP0000145314, MDP0000232955, MDP0000218754, MDP0000179224, MDP0000157628, MDP0000130865, MDP0000534197, MDP0000210917, MDP0000130341, MDP0000334081, MDP0000317635, MDP0000602146, MDP0000288445, MDP0000201554, MDP0000230022, MDP0000280176,
MDP0000270132, MDP0000179318, MDP0000521309, MDP0000251955, MDP0000143857, MDP0000285153, MDP0000398807, MDP0000175934, MDP0000863026, MDP0000161621, MDP0000225975, MDP0000129674, MDP0000175649, MDP0000222713, MDP0000203318, MDP0000800550, MDP0000727700, MDP0000247850, MDP0000717013, MDP0000714367, MDP0000641544, MDP0000195213, MDP0000312256, MDP0000933010, MDP0000235734,
MDP0000184324, MDP0000144123, MDP0000147719, MDP0000640518, MDP0000852706, MDP0000712248, MDP0000266617, MDP0000690933, MDP0000624350, MDP0000617421, MDP0000535628, MDP0000095488, MDP0000828055, MDP0000879912, MDP0000494888, MDP0000151437, MDP0000283307, MDP0000307005, MDP0000127993, MDP0000196856, MDP0000224706, MDP0000180570, MDP0000253463, MDP0000288732, MDP0000338065,
MDP0000154116, MDP0000139194, MDP0000223147, MDP0000259586, MDP0000163793, MDP0000465374, MDP0000764803, MDP0000120700, MDP0000127798, MDP0000278078, MDP0000228799, MDP0000274752, MDP0000138499, MDP0000190913, MDP0000197294, MDP0000594297, MDP0000273754, MDP0000614531, MDP0000119793, MDP0000298765, MDP0000304327, MDP0000353907, MDP0000468201, MDP0000345457, MDP0000523628,
MDP0000612537, MDP0000230621, MDP0000295800, MDP0000235688, MDP0000453114, MDP0000910211, MDP0000159170, MDP0000542953, MDP0000297547, MDP0000562620, MDP0000814798, MDP0000297336, MDP0000164799, MDP0000491593, MDP0000231687, MDP0000160479, MDP0000005879, MDP0000612660, MDP0000245344, MDP0000855100, MDP0000358067, MDP0000301623, MDP0000845331, MDP0000144551, MDP0000126269,
MDP0000330133, MDP0000679950, MDP0000555456, MDP0000186381, MDP0000141335, MDP0000269869, MDP0000418474, MDP0000155234, MDP0000262046, MDP0000138743, MDP0000288401, MDP0000686466, MDP0000903083, MDP0000319681, MDP0000130657, MDP0000240206, MDP0000524885, MDP0000217147, MDP0000127560, MDP0000320213, MDP0000192962, MDP0000242079, MDP0000315579, MDP0000168385, MDP0000139221,
MDP0000252171, MDP0000321700, MDP0000391241, MDP0000171430, MDP0000878006, MDP0000162679, MDP0000423334, MDP0000141416, MDP0000243257, MDP0000358546, MDP0000123667, MDP0000206000, MDP0000286856, MDP0000120214, MDP0000303553, MDP0000231254, MDP0000238953, MDP0000312090, MDP0000306760, MDP0000243556, MDP0000686154, MDP0000327019, MDP0000231739, MDP0000292212, MDP0000705510,
MDP0000229518, MDP0000506753, MDP0000273720, MDP0000822659, MDP0000535127, MDP0000044099, MDP0000275702, MDP0000910257, MDP0000146015, MDP0000863027, MDP0000294583, MDP0000295145, MDP0000139743, MDP0000341311, MDP0000733017, MDP0000333129, MDP0000226302, MDP0000610242, MDP0000237723, MDP0000201653, MDP0000392979, MDP0000155034, MDP0000249348, MDP0000131772, MDP0000364214,
MDP0000198797, MDP0000126831, MDP0000536318, MDP0000266449, MDP0000163005, MDP0000144086, MDP0000199885, MDP0000150199, MDP0000261323, MDP0000261230, MDP0000888788, MDP0000552419, MDP0000263295, MDP0000291616, MDP0000170162, MDP0000281415, MDP0000481698, MDP0000390429, MDP0000300058, MDP0000359953, MDP0000861858, MDP0000231646, MDP0000266029, MDP0000222474, MDP0000143779,
MDP0000231304, MDP0000259265, MDP0000235699, MDP0000239555, MDP0000245421, MDP0000137527, MDP0000194013, MDP0000537135, MDP0000951848, MDP0000486903, MDP0000837564, MDP0000256006, MDP0000121853, MDP0000800974, MDP0000183546, MDP0000206034, MDP0000213223, MDP0000206883, MDP0000205657, MDP0000161249, MDP0000140341, MDP0000430145, MDP0000180338, MDP0000185143, MDP0000632640,
MDP0000142242, MDP0000179571, MDP0000342970, MDP0000372904, MDP0000207192, MDP0000210404, MDP0000773006, MDP0000186287, MDP0000534726, MDP0000871533, MDP0000512470, MDP0000313011, MDP0000209764, MDP0000205529, MDP0000308543, MDP0000177442, MDP0000165232, MDP0000174910, MDP0000120308, MDP0000548204, MDP0000306081, MDP0000304097, MDP0000565338, MDP0000306131, MDP0000248575,
MDP0000200682, MDP0000185764, MDP0000694848, MDP0000546264, MDP0000294443, MDP0000151783, MDP0000807958, MDP0000154455, MDP0000246288, MDP0000293245, MDP0000939625, MDP0000188045, MDP0000333597, MDP0000297061, MDP0000280093, MDP0000314385, MDP0000199145, MDP0000906349, MDP0000638242, MDP0000754682, MDP0000158008, MDP0000814899, MDP0000124415, MDP0000532449, MDP0000249368,
MDP0000210137, MDP0000692464, MDP0000339213, MDP0000176579, MDP0000379904, MDP0000212063, MDP0000191455, MDP0000834306, MDP0000652891, MDP0000354159, MDP0000292188, MDP0000123374, MDP0000659367, MDP0000294967, MDP0000127900, MDP0000131079, MDP0000516523, MDP0000225510, MDP0000305834, MDP0000248683, MDP0000199098, MDP0000189783, MDP0000201242, MDP0000291707, MDP0000207588,
MDP0000176133, MDP0000119387, MDP0000452126, MDP0000264244, MDP0000296712, MDP0000213808, MDP0000129770, MDP0000180830, MDP0000253201, MDP0000137959, MDP0000168026, MDP0000319869, MDP0000196436, MDP0000178483, MDP0000177460, MDP0000207259, MDP0000041421, MDP0000158911, MDP0000764996, MDP0000164577, MDP0000134938, MDP0000243760, MDP0000723934, MDP0000190504, MDP0000170841,
MDP0000239508, MDP0000496288, MDP0000664781, MDP0000318352, MDP0000147986, MDP0000254432, MDP0000188021, MDP0000223990, MDP0000201078, MDP0000216393, MDP0000239581, MDP0000135721, MDP0000323119, MDP0000165480, MDP0000130179, MDP0000172391, MDP0000277371, MDP0000284691, MDP0000271057, MDP0000227084, MDP0000300696, MDP0000296619, MDP0000161563, MDP0000236595, MDP0000211286,
MDP0000231490, MDP0000268987, MDP0000236483, MDP0000195769, MDP0000197180, MDP0000620378, MDP0000756784, MDP0000174644, MDP0000572766, MDP0000175279, MDP0000179998, MDP0000318455, MDP0000194460, MDP0000067999, MDP0000846455, MDP0000190814, MDP0000183002, MDP0000189746, MDP0000231512, MDP0000147931, MDP0000199184, MDP0000166584, MDP0000120243, MDP0000122685, MDP0000286171,
MDP0000261927, MDP0000234847, MDP0000278222, MDP0000781878, MDP0000185837, MDP0000267144, MDP0000788844, MDP0000161957, MDP0000375866, MDP0000898325, MDP0000827400, MDP0000125575, MDP0000294110, MDP0000125673, MDP0000428049, MDP0000167286, MDP0000136959, MDP0000120315, MDP0000646516, MDP0000149154, MDP0000509364, MDP0000188157, MDP0000236618, MDP0000165936, MDP0000872903,
MDP0000134818, MDP0000298312, MDP0000255780, MDP0000296491, MDP0000281873, MDP0000252703, MDP0000362505, MDP0000285800, MDP0000383112, MDP0000151630, MDP0000322247, MDP0000367804, MDP0000312611, MDP0000246042, MDP0000930936, MDP0000359460, MDP0000165351, MDP0000133120, MDP0000624773, MDP0000222717, MDP0000608081, MDP0000420580, MDP0000232579, MDP0000461431, MDP0000279611,
MDP0000241544, MDP0000500503, MDP0000269288, MDP0000784013, MDP0000122641, MDP0000191821, MDP0000320994, MDP0000164725, MDP0000897180, MDP0000242885, MDP0000347790, MDP0000835036, MDP0000125782, MDP0000271420, MDP0000158119, MDP0000269485, MDP0000176374, MDP0000121332, MDP0000226971, MDP0000216173, MDP0000220273, MDP0000271838, MDP0000184233, MDP0000290156, MDP0000462841,
MDP0000310922, MDP0000762703, MDP0000262526, MDP0000881125, MDP0000146396, MDP0000355236, MDP0000185253, MDP0000841703, MDP0000227405, MDP0000124606, MDP0000900535, MDP0000304650, MDP0000357914, MDP0000261793, MDP0000264714, MDP0000203122, MDP0000257591, MDP0000222443, MDP0000239956, MDP0000257359, MDP0000208082, MDP0000274266, MDP0000212739, MDP0000217521, MDP0000202898,
MDP0000281156, MDP0000856085, MDP0000467113, MDP0000354675, MDP0000146639, MDP0000518445, MDP0000192592, MDP0000330652, MDP0000196394, MDP0000130128, MDP0000134901, MDP0000172341, MDP0000216608, MDP0000141457, MDP0000205641, MDP0000616506, MDP0000127371, MDP0000336867, MDP0000181375, MDP0000167378, MDP0000284588, MDP0000268452, MDP0000296578, MDP0000201988, MDP0000279125,
MDP0000130467, MDP0000910487, MDP0000246808, MDP0000315259, MDP0000177167, MDP0000674245, MDP0000258562, MDP0000133735, MDP0000096208, MDP0000309369, MDP0000933141, MDP0000139802, MDP0000319301, MDP0000191358, MDP0000300969, MDP0000476415, MDP0000311361, MDP0000278459, MDP0000372941, MDP0000286949, MDP0000679810, MDP0000237124, MDP0000552015, MDP0000553737, MDP0000474718,
MDP0000250525, MDP0000613111, MDP0000641562, MDP0000870671, MDP0000666968, MDP0000126283, MDP0000147241, MDP0000252045, MDP0000217510, MDP0000046158, MDP0000173106, MDP0000773165, MDP0000265875, MDP0000138061, MDP0000156290, MDP0000854457, MDP0000211527, MDP0000223771, MDP0000271089, MDP0000120076, MDP0000224586, MDP0000354118, MDP0000253631, MDP0000207554, MDP0000322202,
MDP0000293207, MDP0000179288, MDP0000555338, MDP0000143143, MDP0000420328, MDP0000276311, MDP0000707712, MDP0000196056, MDP0000253611, MDP0000153414, MDP0000193097, MDP0000185731, MDP0000250927, MDP0000312606, MDP0000307147, MDP0000217517, MDP0000370413, MDP0000222283, MDP0000121634, MDP0000258683, MDP0000650342, MDP0000241486, MDP0000271021, MDP0000275507, MDP0000163246,
MDP0000460309, MDP0000307975, MDP0000288252, MDP0000190256, MDP0000528435, MDP0000217739, MDP0000145600, MDP0000305843, MDP0000919941, MDP0000310152, MDP0000302989, MDP0000257842, MDP0000205113, MDP0000185086, MDP0000225330, MDP0000923150, MDP0000216692, MDP0000272492, MDP0000205129, MDP0000285227, MDP0000349799, MDP0000751442, MDP0000353426, MDP0000788934, MDP0000280855,
MDP0000609876, MDP0000143623, MDP0000270747, MDP0000296777, MDP0000166865, MDP0000383738, MDP0000170865, MDP0000623269, MDP0000230078, MDP0000137672, MDP0000209871, MDP0000671766, MDP0000896593, MDP0000556126, MDP0000267688, MDP0000299588, MDP0000314756, MDP0000460602, MDP0000140099, MDP0000623034, MDP0000266770, MDP0000192363, MDP0000146837, MDP0000299876, MDP0000434309,
MDP0000127853, MDP0000179082, MDP0000247181, MDP0000750535, MDP0000332899, MDP0000230833, MDP0000314364, MDP0000314565, MDP0000385497, MDP0000321091, MDP0000311304, MDP0000269979, MDP0000197025, MDP0000264722, MDP0000951420, MDP0000191867, MDP0000883227, MDP0000887072, MDP0000431101, MDP0000260247, MDP0000518327, MDP0000253526, MDP0000132856, MDP0000243559, MDP0000193696,
MDP0000608132, MDP0000335727, MDP0000136296, MDP0000125892, MDP0000296261, MDP0000928297, MDP0000251295, MDP0000732600, MDP0000897681, MDP0000184271, MDP0000214625, MDP0000239958, MDP0000146047, MDP0000191423, MDP0000858108, MDP0000893502, MDP0000778465, MDP0000320747, MDP0000205864, MDP0000933936, MDP0000372674, MDP0000324018, MDP0000132810, MDP0000167646, MDP0000686969,
MDP0000893755, MDP0000282463, MDP0000270105, MDP0000211524, MDP0000145695, MDP0000180509, MDP0000350386, MDP0000848627, MDP0000181794, MDP0000175229, MDP0000204079, MDP0000317729, MDP0000223538, MDP0000252743, MDP0000763485, MDP0000857268, MDP0000206454, MDP0000166481, MDP0000205080, MDP0000245153, MDP0000225543, MDP0000322413, MDP0000156410, MDP0000138898, MDP0000218555,
MDP0000663057, MDP0000130385, MDP0000311542, MDP0000866509, MDP0000256775, MDP0000205684, MDP0000150260, MDP0000126983, MDP0000720039, MDP0000165465, MDP0000174606, MDP0000685420, MDP0000916647, MDP0000189384, MDP0000219037, MDP0000638222, MDP0000142188, MDP0000546289, MDP0000836784, MDP0000136626, MDP0000143420, MDP0000155158, MDP0000154767, MDP0000205935, MDP0000199856,
MDP0000249796, MDP0000322504, MDP0000220640, MDP0000200771, MDP0000284542, MDP0000201559, MDP0000940179, MDP0000233038, MDP0000268941, MDP0000546392, MDP0000311076, MDP0000137634, MDP0000743253, MDP0000185304, MDP0000262822, MDP0000142599, MDP0000216159, MDP0000667209, MDP0000185591, MDP0000286040, MDP0000784173, MDP0000343520, MDP0000287899, MDP0000175487, MDP0000896140,
MDP0000296840, MDP0000274148, MDP0000898700, MDP0000313329, MDP0000246242, MDP0000795573, MDP0000309125, MDP0000755899, MDP0000288413, MDP0000156219, MDP0000260373, MDP0000162585, MDP0000125318, MDP0000371858, MDP0000322107, MDP0000151976, MDP0000939950, MDP0000478657, MDP0000221735, MDP0000210048, MDP0000536442, MDP0000181120, MDP0000314587, MDP0000160416, MDP0000197091,
MDP0000922701, MDP0000900395, MDP0000144977, MDP0000561932, MDP0000594660, MDP0000130770, MDP0000127887, MDP0000144125, MDP0000364772, MDP0000871011, MDP0000305080, MDP0000198103, MDP0000224491, MDP0000315496, MDP0000303395, MDP0000199499, MDP0000678279, MDP0000856971, MDP0000259835, MDP0000324144, MDP0000297606, MDP0000289508, MDP0000236701, MDP0000290068, MDP0000174076,
MDP0000174676, MDP0000209145, MDP0000145781, MDP0000178484, MDP0000136902, MDP0000185398, MDP0000262967, MDP0000357461, MDP0000170251, MDP0000236938, MDP0000229895, MDP0000005892, MDP0000721748, MDP0000780622, MDP0000795091, MDP0000250138, MDP0000236805, MDP0000303579, MDP0000336433, MDP0000899407, MDP0000357403, MDP0000227239, MDP0000149366, MDP0000327373, MDP0000327154
